D-erythroascorbate biosynthesis in Plicaturopsis crispa FD-325 SS-3

Class: Cofactor biosynthesis. Proteins placed by automatic annotation (unreviewed entries).

Sub-pathway: dehydro-D-arabinono-1,4-lactone from D-arabinose
Step 2 of 2: D-arabinono-1,4-lactone oxidase (EC 1.1.3.37). Genes: PLICRDRAFT_118419 (A0A0C9SQW2)
  D-arabinono-1,4-lactone + O2 = dehydro-D-arabinono-1,4-lactone + H2O2 + H(+) [RHEA:23756]
